A KEGG organism pathway
Organism: Halococcus dombrowskii (Prokaryotes > Archaea > Methanobacteriota > Halococcus)
Projected from a reference pathway through KEGG orthologs, so not all of it need apply to this organism.

[Reaction sequence 1]
1. L-Serine <=> O-Acetyl-L-serine. L-Serine + Acetyl-CoA <=> O-Acetyl-L-serine + CoA (R00586, EC 2.3.1.30). Catalysed by serine O-acetyltransferase: cysE (MUK72_09025).
2. O-Acetyl-L-serine + Hydrogen sulfide => L-Cysteine. O-Acetyl-L-serine + Hydrogen sulfide <=> L-Cysteine + Acetate (R00897, EC 2.5.1.47). Catalysed by cysteine synthase: MUK72_05955.

[Reaction sequence 2 (genes listed for only part of it)]
1. L-Aspartate => 4-Phospho-L-aspartate. ATP + L-Aspartate <=> ADP + 4-Phospho-L-aspartate (R00480, EC 2.7.2.4). Catalysed by aspartate kinase: MUK72_02135.
2. 4-Phospho-L-aspartate => L-Aspartate 4-semialdehyde. L-Aspartate 4-semialdehyde + Orthophosphate + NADP+ <=> 4-Phospho-L-aspartate + NADPH + H+ (R02291, EC 1.2.1.11). Catalysed by aspartate-semialdehyde dehydrogenase: asd (MUK72_11220).
3. L-Aspartate 4-semialdehyde <=> L-Homoserine. L-Homoserine + NAD+ <=> L-Aspartate 4-semialdehyde + NADH + H+ (R01773, EC 1.1.1.3). Catalysed by homoserine dehydrogenase: MUK72_04175. Alternatively: L-Homoserine + NADP+ <=> L-Aspartate 4-semialdehyde + NADPH + H+ (R01775, EC 1.1.1.3). Catalysed by homoserine dehydrogenase: MUK72_04175.
4. L-Homoserine <=> O-Succinyl-L-homoserine. Succinyl-CoA + L-Homoserine <=> CoA + O-Succinyl-L-homoserine (R01777, EC 2.3.1.46). Catalysed by homoserine O-acetyltransferase/O-succinyltransferase: metX (MUK72_02285).
5. O-Succinyl-L-homoserine => L-Cystathionine. Reaction R03260. No gene is listed for this step.
6. From the product of step 3: L-Homoserine => O-Phospho-L-homoserine. ATP + L-Homoserine <=> ADP + O-Phospho-L-homoserine (R01771, EC 2.7.1.39). Catalysed by homoserine kinase: MUK72_02660.
7. O-Phospho-L-homoserine => L-Cystathionine. Reaction R13363. No gene is listed for this step.
8. L-Cystathionine => L-Homocysteine. Reaction R01286. No gene is listed for this step.
9. L-Homocysteine => L-Methionine. 5-Methyltetrahydropteroyltri-L-glutamate + L-Homocysteine <=> Tetrahydropteroyltri-L-glutamate + L-Methionine (R04405, EC 2.1.1.14). Catalysed by 5-methyltetrahydropteroyltriglutamate--homocysteine methyltransferase: MUK72_09570, MUK72_09575.

[Reaction sequence 3 (genes listed for only part of it)]
1. L-Methionine => S-Adenosyl-L-methionine. Orthophosphate + Diphosphate + S-Adenosyl-L-methionine <=> ATP + L-Methionine + H2O (R00177, EC 2.5.1.6). Catalysed by S-adenosylmethionine synthetase: MUK72_11325.
2. S-Adenosyl-L-methionine => S-Adenosyl-L-homocysteine. S-Adenosyl-L-methionine + DNA cytosine <=> S-Adenosyl-L-homocysteine + 5-Methylcytosine in DNA (R04858, EC 2.1.1.37). Catalysed by DNA (cytosine-5)-methyltransferase 1: MUK72_15400.
3. S-Adenosyl-L-homocysteine => L-Homocysteine. S-Adenosyl-L-homocysteine + H2O <=> Adenosine + L-Homocysteine (R00192, EC 3.13.2.1). Catalysed by adenosylhomocysteinase: MUK72_03175.
4. L-Serine + L-Homocysteine => L-Cystathionine. Reaction R01290. No gene is listed for this step.

[Further reactions]
5'-Methylthioadenosine => S-Methyl-5-thio-D-ribose 1-phosphate. 5'-Methylthioadenosine + Orthophosphate <=> Adenine + S-Methyl-5-thio-D-ribose 1-phosphate (R01402, EC 2.4.2.28). Catalysed by 5'-methylthioadenosine phosphorylase: mtnP (MUK72_05165).
L-Cystathionine <=> L-Cysteine. L-Cystathionine + H2O <=> L-Cysteine + Ammonia + 2-Oxobutanoate (R01001, EC 4.4.1.1). Catalysed by cystathionine gamma-lyase: MUK72_01930, MUK72_18410.
Methanethiol => L-Methionine. O-Acetyl-L-homoserine + Methanethiol <=> L-Methionine + Acetate (R00651, EC 2.5.1.49). Catalysed by O-acetylhomoserine (thiol)-lyase: MUK72_00550, MUK72_02280.
5'-Methylthioadenosine => 5'-S-Methyl-5'-thioinosine. 5'-Methylthioadenosine + H2O <=> 5'-S-Methyl-5'-thioinosine + Ammonia (R09660, EC 3.5.4.31). Catalysed by 5-methylthioadenosine/S-adenosylhomocysteine deaminase: MUK72_03185, MUK72_04740.
S-Inosyl-L-homocysteine => S-Adenosyl-L-homocysteine. S-Adenosyl-L-homocysteine + H2O <=> S-Inosyl-L-homocysteine + Ammonia (R00193, EC 3.5.4.28). Catalysed by 5-methylthioadenosine/S-adenosylhomocysteine deaminase: MUK72_03185, MUK72_04740.
L-Homoserine => O-Acetyl-L-homoserine. Acetyl-CoA + L-Homoserine <=> CoA + O-Acetyl-L-homoserine (R01776, EC 2.3.1.31). Catalysed by homoserine O-acetyltransferase/O-succinyltransferase: metX.
O-Acetyl-L-homoserine => L-Homocysteine. O-Acetyl-L-homoserine + Hydrogen sulfide <=> L-Homocysteine + Acetate (R01287, EC 2.5.1.49). Catalysed by O-acetylhomoserine (thiol)-lyase: MUK72_00550, MUK72_02280.
O-Acetyl-L-homoserine => L-Homocysteine. O-Acetyl-L-homoserine + Thiosulfate + Thioredoxin + H+ <=> L-Homocysteine + Sulfite + Thioredoxin disulfide + Acetate (R02026). Catalysed by O-acetylhomoserine (thiol)-lyase: MUK72_00550, MUK72_02280.
2-Oxobutanoate <=> (S)-2-Aminobutanoate. (S)-2-Aminobutanoate + 2-Oxoglutarate <=> 2-Oxobutanoate + L-Glutamate (R10991, EC 2.6.1.42). Catalysed by branched-chain amino acid aminotransferase: MUK72_00750, MUK72_07050.
L-Cysteine <=> Pyruvate. L-Cysteine + H2O <=> Hydrogen sulfide + Pyruvate + Ammonia (R00782, EC 4.4.1.1). Catalysed by cystathionine gamma-lyase: MUK72_01930, MUK72_18410.
3-Sulfino-L-alanine => 3-Sulfinylpyruvate. 3-Sulfino-L-alanine + 2-Oxoglutarate <=> 3-Sulfinylpyruvate + L-Glutamate (R02619, EC 2.6.1.1). Catalysed by aspartate aminotransferase: MUK72_08955, MUK72_13430.
Mercaptopyruvate => Pyruvate. Mercaptopyruvate + Thioredoxin <=> Hydrogen sulfide + Pyruvate + Thioredoxin disulfide (R03105, EC 2.8.1.2). Catalysed by thiosulfate/3-mercaptopyruvate sulfurtransferase: MUK72_02205, MUK72_05835.
L-Cysteine <=> Mercaptopyruvate. L-Cysteine + 2-Oxoglutarate <=> Mercaptopyruvate + Glutamate (R00896, EC 2.6.1.1). Catalysed by aspartate aminotransferase: MUK72_08955, MUK72_13430.
L-Cysteate <=> 3-Sulfopyruvate. L-Cysteate + 2-Oxoglutarate <=> 3-Sulfopyruvate + L-Glutamate (R02433, EC 2.6.1.1). Catalysed by aspartate aminotransferase: MUK72_08955, MUK72_13430.
L-Cystine => Thiocysteine. L-Cystine + H2O <=> Pyruvate + Ammonia + Thiocysteine (R02408, EC 4.4.1.1). Catalysed by cystathionine gamma-lyase: MUK72_01930, MUK72_18410.
3-Phosphonooxypyruvate <=> 3-Phospho-D-glycerate. 3-Phospho-D-glycerate + NAD+ <=> 3-Phosphonooxypyruvate + NADH + H+ (R01513, EC 1.1.1.95). Catalysed by D-3-phosphoglycerate dehydrogenase / 2-oxoglutarate reductase: serA (MUK72_02295).
O-Phospho-L-serine => L-Cysteine. O-Phospho-L-serine + Hydrogen sulfide <=> L-Cysteine + Orthophosphate (R07274, EC 2.5.1.47). Catalysed by cysteine synthase: MUK72_05955.
(2R)-3-Sulfolactate <=> 3-Sulfopyruvate. (2R)-3-Sulfolactate + NAD+ <=> 3-Sulfopyruvate + NADH + H+ (R07136, EC 1.1.1.37). Catalysed by malate dehydrogenase: MUK72_02470.

Name of this pathway: Cysteine and methionine metabolism - Halococcus dombrowskii
KEGG pathway hdo00270
Class: Metabolism > Amino acid metabolism

[Modules complete in this genome]
Cysteine biosynthesis, serine => cysteine (M00021)
